# Coenzyme metabolism > NAD/NADP biosynthesis > de-novo pathway > aspartate oxidase

Organism: Calamus simplicifolius
Source: MapMan bin assignment (PLAZA 5.0)

Genes assigned to this bin (1):
- CALSI_Maker00040487

Identifier: 7.9.1.1
Parent bin: Coenzyme metabolism > NAD/NADP biosynthesis > de-novo pathway
